(R)-pantothenate biosynthesis in Bartonella fuyuanensis

Class: Cofactor biosynthesis. Proteins placed by automatic annotation (unreviewed entries).

Sub-pathway: (R)-pantoate from 3-methyl-2-oxobutanoate
Step 1 of 2: 3-methyl-2-oxobutanoate hydroxymethyltransferase (EC 2.1.2.11). Genes: panB (GGR08_000352, A0A840DSP3)
  (6R)-5,10-methylene-5,6,7,8-tetrahydrofolate + 3-methyl-2-oxobutanoate + H2O = 2-dehydropantoate + (6S)-5,6,7,8-tetrahydrofolate [RHEA:11824]

Sub-pathway: (R)-pantothenate from (R)-pantoate and beta-alanine
Step 1 of 1: pantoate--beta-alanine ligase (AMP-forming) (EC 6.3.2.1). Genes: panC (GGR08_000351, A0A840DWM9)
  (R)-pantoate + beta-alanine + ATP = (R)-pantothenate + AMP + diphosphate + H(+) [RHEA:10912]
